One subsystem of EMBL GEMs Micromonospora echinospora DSM 43816, a genome-scale metabolic model of Micromonospora echinospora DSM 43816: 3 reactions and 5 genes.
The model file names no subsystems; reactions are grouped by the subsystem or pathway that their identifiers have in BiGG, VMH, KEGG or MetaCyc, so a group may be only a fragment of its pathway.

1. FMN reductase  NADPH dependent
   FMN + H+ + NADPH → NADP+ + Flavin mononucleotide reduced  (cytosol)

2. Menaquinol oxidase  71 protons
   2 H+ [cytosol] + 0.5 O2 [cytosol] + Menaquinol 7 [cytosol] → H2O [cytosol] + 2 H+ [extracellular space] + Menaquinone 7 [cytosol]
   Genes: WP_088980727.1 and WP_088980728.1

3. NADH dehydrogenase  Menaquinone 7  no proton
   H+ + NADH + Menaquinone 7 → NAD+ + Menaquinol 7  (cytosol)
   Genes: WP_088980625.1 or WP_088983562.1 or WP_088984771.1

Subsystem: Membrane bioenergetics